Organism: Rheinheimera mangrovi LHK132, genome GCF_003990335.1 (Gammaproteobacteria); 6 of 6 orthologous groups of one pathway present.

- GdhA, Glutamate dehydrogenase (COG0334; EC 1.4.1.2;EC 1.4.1.4): EK374_RS08635 (WP_127026492.1, 346 aa)
- GlnA, Glutamine synthetase (COG0174; EC 6.3.1.2): EK374_RS03380 (WP_127020140.1, 469 aa)
- GltB1, Glutamate synthase domain 1 (COG0067; EC 1.4.1.13): EK374_RS05805 (WP_127020998.1, 1488 aa)
- GltB2, Glutamate synthase domain 2 (COG0069; EC 1.4.1.13): EK374_RS05805 (WP_127020998.1, 1488 aa)
- GltB3, Glutamate synthase domain 3 (COG0070; EC 1.4.1.13): EK374_RS05805 (WP_127020998.1, 1488 aa)
- GltD, NADPH-dependent glutamate synthase small chain (COG0493; EC 1.4.1.13): EK374_RS05800 (WP_127020996.1, 470 aa), EK374_RS10675 (WP_127023068.1, 672 aa)

Pathway or system: Glutamine biosynthesis.
